Organism: Oryza alta
Source: MapMan bin assignment (PLAZA 5.0)

Genes assigned to this bin (2):
- GWHGAZTO001470
- GWHGAZTO023045

MapMan bin: Protein modification > cysteine disulfide formation > chloroplast > protein disulfide isomerase (LQY1)
Identifier: 18.12.2.2
Parent bin: Protein modification > cysteine disulfide formation > chloroplast
